Pectin degradation in Sphingopyxis italica

Class: Glycan metabolism. Proteins placed by automatic annotation (unreviewed entries).

Sub-pathway: 2-dehydro-3-deoxy-D-gluconate from pectin
Step 4 of 5: 5-dehydro-4-deoxy-D-glucuronate isomerase (EC 5.3.1.17). Genes: kduI (GGR90_001202, A0A7X5XPV3), GGR90_001439 (A0A7X5XSY9)
  5-dehydro-4-deoxy-D-glucuronate = 3-deoxy-D-glycero-2,5-hexodiulosonate [RHEA:23896]
